One subsystem of EMBL GEMs Jannaschia pohangensis DSM 19073, a genome-scale metabolic model of Jannaschia pohangensis DSM 19073: 10 reactions and 15 genes.
The model file names no subsystems; reactions are grouped by the subsystem or pathway that their identifiers have in BiGG, VMH, KEGG or MetaCyc, so a group may be only a fragment of its pathway.

reaction | equation | compartment | EC | gene rule | PMID
Alanyl aminopeptidase (cys-gly) | Cys-Gly + H2O => L-Cysteine + Glycine | cytosol | 3.4.13.18 | WP_092782674.1 or WP_092783043.1 or WP_092784451.1 | -
Sulfate adenyltransferase | ATP + GTP + H2O + Sulfate => Adenosine 5'-phosphosulfate + GDP + Phosphate + Diphosphate | cytosol | 2.7.7.4 | WP_092785274.1 | -
Adenylyl-sulfate kinase | Adenosine 5'-phosphosulfate + ATP => ADP + H+ + 3'-Phosphoadenylyl sulfate | cytosol | 2.7.1.25 | WP_092784063.1 | -
Phosphoadenylyl-sulfate reductase (thioredoxin) | 3'-Phosphoadenylyl sulfate + Reduced thioredoxin => 2 H+ + Adenosine 3',5'-bisphosphate + Sulfite + Oxidized thioredoxin | cytosol | 1.8.4.8 | WP_092777528.1 or WP_092784217.1 | -
3',5'-bisphosphate nucleotidase | H2O + Adenosine 3',5'-bisphosphate => AMP + Phosphate | cytosol | 3.1.3.7 | WP_092783171.1 or WP_092783653.1 or WP_092784299.1 | -
Phosphoadenylyl-sulfate reductase (glutaredoxin) | Glutaredoxin (reduced) + 3'-Phosphoadenylyl sulfate => Glutaredoxin (oxidized) + 2 H+ + Adenosine 3',5'-bisphosphate + Sulfite | cytosol | 1.8.4.8 | WP_092783932.1 | -
Serine O-acetyltransferase | Acetyl-CoA + L-Serine <=> O-Acetyl-L-serine + Coenzyme A | cytosol | 2.3.1.30 | WP_092777124.1 | -
Cysteine synthase | O-Acetyl-L-serine + Hydrogen sulfide => Acetate + L-Cysteine + H+ | cytosol | 2.5.1.65 | WP_092778202.1 or WP_092778672.1 | -
O-acetyl-L-serine sulfhydrylase | O-Acetyl-L-serine + Thiosulfate => Acetate + S-Sulfo-L-cysteine | cytosol | 2.5.1.47 | WP_092781986.1 | -
S-sulfo-L-cysteine sulfite lyase | 2 Reduced glutathione + S-Sulfo-L-cysteine => L-Cysteine + Oxidized glutathione + H+ + Sulfite | cytosol | - | - | -

Genes: WP_092784063.1, WP_092782674.1, WP_092783043.1, WP_092784451.1, WP_092783171.1, WP_092783653.1, WP_092784299.1, WP_092778202.1, WP_092778672.1, WP_092777528.1, WP_092784217.1, WP_092783932.1, WP_092785274.1, WP_092777124.1, WP_092781986.1

Subsystem: Cysteine Metabolism